NAD(+) biosynthesis in Anaerobacillus arseniciselenatis

Class: Cofactor biosynthesis. Proteins placed by automatic annotation (unreviewed entries).

Sub-pathway: iminoaspartate from L-aspartate (oxidase route)
Step 1 of 1: L-aspartate oxidase (EC 1.4.3.16). Genes: BKP35_11150 (A0A1S2LID5)
  L-aspartate + O2 = iminosuccinate + H2O2 [RHEA:25876]

Sub-pathway: nicotinate D-ribonucleotide from nicotinate
Step 1 of 1: nicotinate phosphoribosyltransferase (EC 6.3.4.21); nicotinate-nucleotide diphosphorylase (carboxylating) (EC 2.4.2.19). Genes: BKP35_12470 (A0A1S2LET7)
  5-phospho-alpha-D-ribose 1-diphosphate + nicotinate + ATP + H2O = nicotinate beta-D-ribonucleotide + ADP + phosphate + diphosphate [RHEA:36163]
  nicotinate beta-D-ribonucleotide + CO2 + diphosphate = quinolinate + 5-phospho-alpha-D-ribose 1-diphosphate + 2 H(+) [RHEA:12733]

Sub-pathway: quinolinate from iminoaspartate
Step 1 of 1: quinolinate synthase (EC 2.5.1.72). Genes: nadA (BKP35_18805, A0A1S2L812)
  iminosuccinate + dihydroxyacetone phosphate = quinolinate + phosphate + 2 H2O + H(+) [RHEA:25888]

Sub-pathway: nicotinate D-ribonucleotide from quinolinate
Step 1 of 1: nicotinate-nucleotide diphosphorylase (carboxylating) (EC 2.4.2.19). Genes: BKP35_18810 (A0A1S2L5U9)
  nicotinate beta-D-ribonucleotide + CO2 + diphosphate = quinolinate + 5-phospho-alpha-D-ribose 1-diphosphate + 2 H(+) [RHEA:12733]

Sub-pathway: deamido-NAD(+) from nicotinate D-ribonucleotide
Step 1 of 1: nicotinate-nucleotide adenylyltransferase (EC 2.7.7.18). Genes: nadD (BKP35_04165, A0A1S2LVF5)
  nicotinate beta-D-ribonucleotide + ATP + H(+) = deamido-NAD(+) + diphosphate [RHEA:22860]

Sub-pathway: NAD(+) from deamido-NAD(+) (ammonia route)
Step 1 of 1: NAD(+) synthase (EC 6.3.1.5). Genes: nadE (BKP35_09250, A0A1S2LJP6)
  deamido-NAD(+) + NH4(+) + ATP = AMP + diphosphate + NAD(+) + H(+) [RHEA:21188]
